Pathway: Glycosphingolipid biosynthesis - globo and isoglobo series - Dromaius novaehollandiae (emu)
KEGG pathway dne00603
Organism: Dromaius novaehollandiae (emu) (Eukaryotes > Animals > Birds > Palaeognathae)
Derived from the reference map by orthology, which does not show that the pathway is active here.
Class: Metabolism > Glycan biosynthesis and metabolism

Glycosphingolipid biosynthesis, globo-series, LacCer => Gb4Cer (module M00068, complete in this genome)
1. Lactosylceramide => Globotriaosylceramide. UDP-D-galactose + Lactosylceramide <=> UDP + Globotriaosylceramide (R05960, EC 2.4.1.228). Catalysed by lactosylceramide 4-alpha-galactosyltransferase: A4GALT (112991535).
2. Globotriaosylceramide => Globoside. UDP-N-acetyl-D-galactosamine + Globotriaosylceramide <=> UDP + Globoside (R05962, EC 2.4.1.79). Catalysed by galactosylgalactosylglucosylceramide beta-D-acetylgalactosaminyltransferase: B3GALNT1 (112986451).

Further reactions
  iGb3-Cer => iGb4-Cer. UDP-N-acetyl-D-galactosamine + iGb3-Cer <=> UDP + iGb4-Cer (R11321, EC 2.4.1.79). Catalysed by galactosylgalactosylglucosylceramide beta-D-acetylgalactosaminyltransferase: B3GALNT1.
  iGb4-Cer => (Gal)2 (GalNAc)2 (Glc)1 (Cer)1. UDP-N-acetyl-D-galactosamine + iGb4-Cer <=> UDP + G02977 (R11322, EC 2.4.1.88). Catalysed by globoside alpha-N-acetylgalactosaminyltransferase: GBGT1 (112979913).
  Globotriaosylceramide => Lactosylceramide. H2O + Globotriaosylceramide <=> D-Galactose + Lactosylceramide (R05961, EC 3.2.1.22). Catalysed by alpha-galactosidase: GLA (112989700).
  Globoside => Globotriaosylceramide. H2O + Globoside <=> N-Acetyl-D-galactosamine + Globotriaosylceramide (R05963, EC 3.2.1.52). Catalysed by hexosaminidase: HEXB (112987109), HEXA (112992512).
  Globoside => Galactosylgloboside. UDP-D-galactose + Globoside <=> UDP + Galactosylgloboside (R05964, EC 2.4.1.-). Catalysed by beta-1,3-galactosyltransferase 5: B3GALT5 (112996192).
  (Gal)4 (GalNAc)1 (Glc)1 (GlcNAc)1 (Cer)1 => (Gal)4 (GalNAc)1 (Glc)1 (GlcNAc)1 (LFuc)1 (Cer)1. GDP-L-fucose + G00103 <=> GDP + G00104 (R05904, EC 2.4.1.152). Catalysed by 4-galactosyl-N-acetylglucosaminide 3-alpha-L-fucosyltransferase: FUT9 (112996569).
  Galactosylgloboside => Monosialylgalactosylgloboside. CMP-N-acetylneuraminate + Galactosylgloboside <=> CMP + Monosialylgalactosylgloboside (R05967, EC 2.4.3.2). Catalysed by beta-galactoside alpha-2,3-sialyltransferase (sialyltransferase 4A): ST3GAL1 (112991290); beta-galactoside alpha-2,3-sialyltransferase (sialyltransferase 4B): ST3GAL2 (112987454).
  Monosialylgalactosylgloboside => V3(NeuAc)2-Gb5Cer. Monosialylgalactosylgloboside + CMP-N-acetylneuraminate <=> V3(NeuAc)2-Gb5Cer + CMP (R13175, EC 2.4.3.8). Catalysed by alpha-N-acetylneuraminate alpha-2,8-sialyltransferase (sialyltransferase 8A): ST8SIA1 (112978905).
  Globoside => Forssman antigen. UDP-N-acetyl-D-galactosamine + Globoside <=> UDP + Forssman antigen (R05965, EC 2.4.1.88). Catalysed by globoside alpha-N-acetylgalactosaminyltransferase: GBGT1.
  Forssman antigen => Globoside. H2O + Forssman antigen <=> N-Acetyl-D-galactosamine + Globoside (R05966, EC 3.2.1.49). Catalysed by alpha-N-acetylgalactosaminidase: NAGA (112984590).
  Globoside => IV4-alpha-Gal-Gb4Cer. UDP-D-galactose + Globoside <=> UDP + IV4-alpha-Gal-Gb4Cer (R11376, EC 2.4.1.228). Catalysed by lactosylceramide 4-alpha-galactosyltransferase: A4GALT.
  IV4-alpha-Gal-Gb4Cer => NORint. UDP-N-acetyl-D-galactosamine + IV4-alpha-Gal-Gb4Cer <=> UDP + NORint (R11379, EC 2.4.1.79). Catalysed by galactosylgalactosylglucosylceramide beta-D-acetylgalactosaminyltransferase: B3GALNT1.
  NORint => NOR2 antigen. UDP-D-galactose + NORint <=> UDP + NOR2 antigen (R11377, EC 2.4.1.228). Catalysed by lactosylceramide 4-alpha-galactosyltransferase: A4GALT.

Modules complete in this genome
  Glycosphingolipid biosynthesis, globo-series, LacCer => Gb4Cer (M00068)
